Pathway: Inositol phosphate metabolism - Calothrix sp. NIES-2098
KEGG pathway caln00562
Organism: Calothrix sp. NIES-2098 (Prokaryotes > Bacteria > Cyanobacteriota > Calothrix)
Projected from a reference pathway through KEGG orthologs, so not all of it need apply to this organism.
Class: Metabolism > Carbohydrate metabolism

[Reactions]
  1D-myo-Inositol 3-phosphate => myo-Inositol. 1D-myo-Inositol 3-phosphate + H2O <=> myo-Inositol + Orthophosphate (R01187, EC 3.1.3.25). Catalysed by myo-inositol-1(or 4)-monophosphatase: NIES2098_53880, NIES2098_12260.
  Inositol 1-phosphate => myo-Inositol. Inositol 1-phosphate + H2O <=> myo-Inositol + Orthophosphate (R01185, EC 3.1.3.25). Catalysed by myo-inositol-1(or 4)-monophosphatase: NIES2098_53880, NIES2098_12260.
  3-Oxopropanoate => Acetyl-CoA. 3-Oxopropanoate + CoA + NAD+ <=> Acetyl-CoA + CO2 + NADH + H+ (R00705, EC 1.2.1.18, 1.2.1.27). Catalysed by malonate-semialdehyde dehydrogenase (acetylating) / methylmalonate-semialdehyde dehydrogenase: NIES2098_05860.
  3-Oxopropanoate => Acetyl-CoA. 3-Oxopropanoate + CoA + NADP+ <=> Acetyl-CoA + CO2 + NADPH + H+ (R00706, EC 1.2.1.18). Catalysed by malonate-semialdehyde dehydrogenase (acetylating) / methylmalonate-semialdehyde dehydrogenase: NIES2098_05860.
  Glycerone phosphate => D-Glyceraldehyde 3-phosphate. D-Glyceraldehyde 3-phosphate <=> Glycerone phosphate (R01015, EC 5.3.1.1). Catalysed by triosephosphate isomerase (TIM): NIES2098_63980.
  myo-Inositol => D-Glucuronate. myo-Inositol + Oxygen <=> D-Glucuronate + H2O (R01184, EC 1.13.99.1). Catalysed by inositol oxygenase: NIES2098_62850.
  myo-Inositol 4-phosphate => myo-Inositol. myo-Inositol 4-phosphate + H2O <=> myo-Inositol + Orthophosphate (R01186, EC 3.1.3.25). Catalysed by myo-inositol-1(or 4)-monophosphatase: NIES2098_53880, NIES2098_12260.
  Phytic acid => D-myo-Inositol 1,2,4,5,6-pentakisphosphate. Phytic acid + H2O <=> D-myo-Inositol 1,2,4,5,6-pentakisphosphate + Orthophosphate (R03371, EC 3.1.3.8). Catalysed by 3-phytase: NIES2098_11050.
